Organism: Prunus avium

Inferred computationally, by protein orthology, from the curated rice pathway; names of forms and residue numbers follow that pathway's proteins.

Steps:

(1) homogalacturonan + UDP-xyl => xylogalacturonan + UDP
homogalacturonan + UDP-Xyl => xylogalacturonan + UDP
Location: Golgi lumen
Catalysed by: LOC110754216, UDP-xylosyltransferase activity
Where:
  UDP-Xyl = UDP-alpha-D-xylose(2-)

Participating genes (1): LOC110754216

These steps make up the pathway: Xylogalacturonan biosynthesis
Plant Reactome R-PAV-5655010; GO: xylogalacturonan metabolic process (GO:0010398)

Part of: Carbohydrate metabolism